AMP biosynthesis via de novo pathway in Flaviaestuariibacter flavus

Class: Purine metabolism. Proteins placed by automatic annotation (unreviewed entries).

Sub-pathway: AMP from IMP
Step 1 of 2: adenylosuccinate synthase (EC 6.3.4.4). Genes: purA (EPD60_10220, A0A4V2NVQ3)
  IMP + L-aspartate + GTP = N(6)-(1,2-dicarboxyethyl)-AMP + GDP + phosphate + 2 H(+) [RHEA:15753]
Step 2 of 2: adenylosuccinate lyase (EC 4.3.2.2). Genes: EPD60_04550 (A0A4R1BJH7)
  (2S)-2-[5-amino-1-(5-phospho-beta-D-ribosyl)imidazole-4-carboxamido]succinate = 5-amino-1-(5-phospho-beta-D-ribosyl)imidazole-4-carboxamide + fumarate [RHEA:23920]
  N(6)-(1,2-dicarboxyethyl)-AMP = fumarate + AMP [RHEA:16853]
